# Valine, leucine and isoleucine biosynthesis - Bombus impatiens (common eastern bumble bee)
KEGG pathway bim00290
Organism: Bombus impatiens (common eastern bumble bee) (Eukaryotes > Animals > Insects > Hymenoptera)
Genes are placed on KEGG's reference pathway by orthology. The organism may not use every step.
Class: Metabolism > Amino acid metabolism

[Reactions]
- 3-Methyl-2-oxobutanoic acid => L-Valine. L-Valine + 2-Oxoglutarate <=> 3-Methyl-2-oxobutanoic acid + L-Glutamate (R01214, EC 2.6.1.42). Catalysed by branched-chain amino acid aminotransferase: Bcat (100741865).
- (S)-3-Methyl-2-oxopentanoic acid => L-Isoleucine. L-Isoleucine + 2-Oxoglutarate <=> (S)-3-Methyl-2-oxopentanoic acid + L-Glutamate (R02199, EC 2.6.1.42). Catalysed by branched-chain amino acid aminotransferase: Bcat.
- L-Threonine => 2-Oxobutanoate. L-Threonine <=> 2-Oxobutanoate + Ammonia (R00996, EC 4.3.1.19). Catalysed by threonine dehydratase: Srr (100748535).
- L-Leucine <=> 4-Methyl-2-oxopentanoate. L-Leucine + 2-Oxoglutarate <=> 4-Methyl-2-oxopentanoate + L-Glutamate (R01090, EC 2.6.1.42). Catalysed by branched-chain amino acid aminotransferase: Bcat.
